Fatty acid biosynthesis in Sus scrofa

Class: Lipid metabolism. Proteins placed by automatic annotation (unreviewed entries).

Member: 3-hydroxyacyl-[acyl-carrier-protein] dehydratase (EC 4.2.1.59); 3-oxoacyl-[acyl-carrier-protein] reductase (EC 1.1.1.100); beta-ketoacyl-[acyl-carrier-protein] synthase I (EC 2.3.1.41); [acyl-carrier-protein] S-malonyltransferase (EC 2.3.1.39); enoyl-[acyl-carrier-protein] reductase (NADPH, Re-specific) (EC 1.3.1.39); enoyl-[acyl-carrier-protein] reductase (EC 1.3.1.104); oleoyl-[acyl-carrier-protein] hydrolase (EC 3.1.2.14); [acyl-carrier-protein] S-acetyltransferase (EC 2.3.1.38). Genes: FASN (Q58GK8)
  a (3R)-hydroxyacyl-[ACP] = a (2E)-enoyl-[ACP] + H2O [RHEA:13097]
  (3R)-hydroxydecanoyl-[ACP] = (2E)-decenoyl-[ACP] + H2O [RHEA:41860]
  a (3R)-hydroxyacyl-[ACP] + NADP(+) = a 3-oxoacyl-[ACP] + NADPH + H(+) [RHEA:17397]
  a fatty acyl-[ACP] + malonyl-[ACP] + H(+) = a 3-oxoacyl-[ACP] + holo-[ACP] + CO2 [RHEA:22836]
  holo-[ACP] + malonyl-CoA = malonyl-[ACP] + CoA [RHEA:41792]
  hexanoyl-[ACP] + malonyl-[ACP] + H(+) = 3-oxooctanoyl-[ACP] + holo-[ACP] + CO2 [RHEA:41836]
  tetradecanoyl-[ACP] + malonyl-[ACP] + H(+) = 3-oxohexadecanoyl-[ACP] + holo-[ACP] + CO2 [RHEA:41900]
  octanoyl-[ACP] + malonyl-[ACP] + H(+) = 3-oxodecanoyl-[ACP] + holo-[ACP] + CO2 [RHEA:41852]
  dodecanoyl-[ACP] + malonyl-[ACP] + H(+) = 3-oxotetradecanoyl-[ACP] + holo-[ACP] + CO2 [RHEA:41884]
  decanoyl-[ACP] + malonyl-[ACP] + H(+) = 3-oxododecanoyl-[ACP] + holo-[ACP] + CO2 [RHEA:41868]
  butanoyl-[ACP] + malonyl-[ACP] + H(+) = 3-oxohexanoyl-[ACP] + holo-[ACP] + CO2 [RHEA:41820]
  a 2,3-saturated acyl-[ACP] + NADP(+) = a (2E)-enoyl-[ACP] + NADPH + H(+) [RHEA:22564]
  (3R)-hydroxyhexadecanoyl-[ACP] = (2E)-hexadecenoyl-[ACP] + H2O [RHEA:41908]
  (3R)-hydroxytetradecanoyl-[ACP] = (2E)-tetradecenoyl-[ACP] + H2O [RHEA:41892]
  (2E)-butenoyl-[ACP] + NADPH + H(+) = butanoyl-[ACP] + NADP(+) [RHEA:41812]
  3-oxobutanoyl-[ACP] + NADPH + H(+) = (3R)-hydroxybutanoyl-[ACP] + NADP(+) [RHEA:41804]
  (3R)-hydroxyoctanoyl-[ACP] = (2E)-octenoyl-[ACP] + H2O [RHEA:41844]
  (3R)-hydroxybutanoyl-[ACP] = (2E)-butenoyl-[ACP] + H2O [RHEA:41808]
  3-oxooctanoyl-[ACP] + NADPH + H(+) = (3R)-hydroxyoctanoyl-[ACP] + NADP(+) [RHEA:41840]
  (3R)-hydroxyhexanoyl-[ACP] = (2E)-hexenoyl-[ACP] + H2O [RHEA:41828]
  3-oxodecanoyl-[ACP] + NADPH + H(+) = (3R)-hydroxydecanoyl-[ACP] + NADP(+) [RHEA:41856]
  3-oxohexadecanoyl-[ACP] + NADPH + H(+) = (3R)-hydroxyhexadecanoyl-[ACP] + NADP(+) [RHEA:41904]
  (3R)-hydroxydodecanoyl-[ACP] = (2E)-dodecenoyl-[ACP] + H2O [RHEA:41876]
  3-oxohexanoyl-[ACP] + NADPH + H(+) = (3R)-hydroxyhexanoyl-[ACP] + NADP(+) [RHEA:41824]
  hexadecanoyl-[ACP] + malonyl-[ACP] + H(+) = 3-oxooctadecanoyl-[ACP] + holo-[ACP] + CO2 [RHEA:41916]
  3-oxooctadecanoyl-[ACP] + NADPH + H(+) = (3R)-hydroxyoctadecanoyl-[ACP] + NADP(+) [RHEA:41920]
  (2E)-octadecenoyl-[ACP] + NADPH + H(+) = octadecanoyl-[ACP] + NADP(+) [RHEA:41928]
  (2E)-tetradecenoyl-[ACP] + NADPH + H(+) = tetradecanoyl-[ACP] + NADP(+) [RHEA:41896]
  hexadecanoyl-[ACP] + H2O = hexadecanoate + holo-[ACP] + H(+) [RHEA:41932]
  (2E)-decenoyl-[ACP] + NADPH + H(+) = decanoyl-[ACP] + NADP(+) [RHEA:41864]
  (2E)-dodecenoyl-[ACP] + NADPH + H(+) = dodecanoyl-[ACP] + NADP(+) [RHEA:41880]
  (2E)-octenoyl-[ACP] + NADPH + H(+) = octanoyl-[ACP] + NADP(+) [RHEA:41848]
  (3R)-hydroxyoctadecanoyl-[ACP] = (2E)-octadecenoyl-[ACP] + H2O [RHEA:41924]
  tetradecanoyl-[ACP] + H2O = tetradecanoate + holo-[ACP] + H(+) [RHEA:30123]
  acetyl-[ACP] + malonyl-[ACP] + H(+) = 3-oxobutanoyl-[ACP] + holo-[ACP] + CO2 [RHEA:41800]
  3-oxotetradecanoyl-[ACP] + NADPH + H(+) = (3R)-hydroxytetradecanoyl-[ACP] + NADP(+) [RHEA:41888]
  holo-[ACP] + acetyl-CoA = acetyl-[ACP] + CoA [RHEA:41788]
  3-oxododecanoyl-[ACP] + NADPH + H(+) = (3R)-hydroxydodecanoyl-[ACP] + NADP(+) [RHEA:41872]
  (2E)-hexenoyl-[ACP] + NADPH + H(+) = hexanoyl-[ACP] + NADP(+) [RHEA:41832]
  (2E)-hexadecenoyl-[ACP] + NADPH + H(+) = hexadecanoyl-[ACP] + NADP(+) [RHEA:41912]
Member: 3-hydroxyacyl-[acyl-carrier-protein] dehydratase (EC 4.2.1.59); 3-oxoacyl-[acyl-carrier-protein] reductase (EC 1.1.1.100); beta-ketoacyl-[acyl-carrier-protein] synthase I (EC 2.3.1.41); [acyl-carrier-protein] S-malonyltransferase (EC 2.3.1.39); enoyl-[acyl-carrier-protein] reductase (NADPH, Re-specific) (EC 1.3.1.39); enoyl-[acyl-carrier-protein] reductase (EC 1.3.1.104); oleoyl-[acyl-carrier-protein] hydrolase (EC 3.1.2.14); [acyl-carrier-protein] S-acetyltransferase (EC 2.3.1.38). Genes: FASN (A5YV76)
  a (3R)-hydroxyacyl-[ACP] = a (2E)-enoyl-[ACP] + H2O [RHEA:13097]
  (3R)-hydroxydecanoyl-[ACP] = (2E)-decenoyl-[ACP] + H2O [RHEA:41860]
  a (3R)-hydroxyacyl-[ACP] + NADP(+) = a 3-oxoacyl-[ACP] + NADPH + H(+) [RHEA:17397]
  a fatty acyl-[ACP] + malonyl-[ACP] + H(+) = a 3-oxoacyl-[ACP] + holo-[ACP] + CO2 [RHEA:22836]
  holo-[ACP] + malonyl-CoA = malonyl-[ACP] + CoA [RHEA:41792]
  tetradecanoyl-[ACP] + malonyl-[ACP] + H(+) = 3-oxohexadecanoyl-[ACP] + holo-[ACP] + CO2 [RHEA:41900]
  octanoyl-[ACP] + malonyl-[ACP] + H(+) = 3-oxodecanoyl-[ACP] + holo-[ACP] + CO2 [RHEA:41852]
  decanoyl-[ACP] + malonyl-[ACP] + H(+) = 3-oxododecanoyl-[ACP] + holo-[ACP] + CO2 [RHEA:41868]
  hexanoyl-[ACP] + malonyl-[ACP] + H(+) = 3-oxooctanoyl-[ACP] + holo-[ACP] + CO2 [RHEA:41836]
  dodecanoyl-[ACP] + malonyl-[ACP] + H(+) = 3-oxotetradecanoyl-[ACP] + holo-[ACP] + CO2 [RHEA:41884]
  butanoyl-[ACP] + malonyl-[ACP] + H(+) = 3-oxohexanoyl-[ACP] + holo-[ACP] + CO2 [RHEA:41820]
  a 2,3-saturated acyl-[ACP] + NADP(+) = a (2E)-enoyl-[ACP] + NADPH + H(+) [RHEA:22564]
  (3R)-hydroxyhexadecanoyl-[ACP] = (2E)-hexadecenoyl-[ACP] + H2O [RHEA:41908]
  (3R)-hydroxyoctanoyl-[ACP] = (2E)-octenoyl-[ACP] + H2O [RHEA:41844]
  3-oxobutanoyl-[ACP] + NADPH + H(+) = (3R)-hydroxybutanoyl-[ACP] + NADP(+) [RHEA:41804]
  (2E)-butenoyl-[ACP] + NADPH + H(+) = butanoyl-[ACP] + NADP(+) [RHEA:41812]
  (3R)-hydroxyhexanoyl-[ACP] = (2E)-hexenoyl-[ACP] + H2O [RHEA:41828]
  3-oxodecanoyl-[ACP] + NADPH + H(+) = (3R)-hydroxydecanoyl-[ACP] + NADP(+) [RHEA:41856]
  (3R)-hydroxytetradecanoyl-[ACP] = (2E)-tetradecenoyl-[ACP] + H2O [RHEA:41892]
  (3R)-hydroxydodecanoyl-[ACP] = (2E)-dodecenoyl-[ACP] + H2O [RHEA:41876]
  3-oxooctanoyl-[ACP] + NADPH + H(+) = (3R)-hydroxyoctanoyl-[ACP] + NADP(+) [RHEA:41840]
  3-oxohexadecanoyl-[ACP] + NADPH + H(+) = (3R)-hydroxyhexadecanoyl-[ACP] + NADP(+) [RHEA:41904]
  (3R)-hydroxybutanoyl-[ACP] = (2E)-butenoyl-[ACP] + H2O [RHEA:41808]
  3-oxohexanoyl-[ACP] + NADPH + H(+) = (3R)-hydroxyhexanoyl-[ACP] + NADP(+) [RHEA:41824]
  hexadecanoyl-[ACP] + malonyl-[ACP] + H(+) = 3-oxooctadecanoyl-[ACP] + holo-[ACP] + CO2 [RHEA:41916]
  (2E)-decenoyl-[ACP] + NADPH + H(+) = decanoyl-[ACP] + NADP(+) [RHEA:41864]
  (2E)-dodecenoyl-[ACP] + NADPH + H(+) = dodecanoyl-[ACP] + NADP(+) [RHEA:41880]
  (2E)-octadecenoyl-[ACP] + NADPH + H(+) = octadecanoyl-[ACP] + NADP(+) [RHEA:41928]
  (2E)-octenoyl-[ACP] + NADPH + H(+) = octanoyl-[ACP] + NADP(+) [RHEA:41848]
  (3R)-hydroxyoctadecanoyl-[ACP] = (2E)-octadecenoyl-[ACP] + H2O [RHEA:41924]
  (2E)-tetradecenoyl-[ACP] + NADPH + H(+) = tetradecanoyl-[ACP] + NADP(+) [RHEA:41896]
  tetradecanoyl-[ACP] + H2O = tetradecanoate + holo-[ACP] + H(+) [RHEA:30123]
  acetyl-[ACP] + malonyl-[ACP] + H(+) = 3-oxobutanoyl-[ACP] + holo-[ACP] + CO2 [RHEA:41800]
  3-oxotetradecanoyl-[ACP] + NADPH + H(+) = (3R)-hydroxytetradecanoyl-[ACP] + NADP(+) [RHEA:41888]
  holo-[ACP] + acetyl-CoA = acetyl-[ACP] + CoA [RHEA:41788]
  3-oxododecanoyl-[ACP] + NADPH + H(+) = (3R)-hydroxydodecanoyl-[ACP] + NADP(+) [RHEA:41872]
  3-oxooctadecanoyl-[ACP] + NADPH + H(+) = (3R)-hydroxyoctadecanoyl-[ACP] + NADP(+) [RHEA:41920]
  (2E)-hexenoyl-[ACP] + NADPH + H(+) = hexanoyl-[ACP] + NADP(+) [RHEA:41832]
  (2E)-hexadecenoyl-[ACP] + NADPH + H(+) = hexadecanoyl-[ACP] + NADP(+) [RHEA:41912]
  hexadecanoyl-[ACP] + H2O = hexadecanoate + holo-[ACP] + H(+) [RHEA:41932]
Member: 3-hydroxyacyl-[acyl-carrier-protein] dehydratase (EC 4.2.1.59); 3-oxoacyl-[acyl-carrier-protein] reductase (EC 1.1.1.100); beta-ketoacyl-[acyl-carrier-protein] synthase I (EC 2.3.1.41); [acyl-carrier-protein] S-malonyltransferase (EC 2.3.1.39); enoyl-[acyl-carrier-protein] reductase (NADPH, Re-specific) (EC 1.3.1.39); enoyl-[acyl-carrier-protein] reductase (EC 1.3.1.104); oleoyl-[acyl-carrier-protein] hydrolase (EC 3.1.2.14); [acyl-carrier-protein] S-acetyltransferase (EC 2.3.1.38). Genes: FASN (Q58G70)
  a (3R)-hydroxyacyl-[ACP] = a (2E)-enoyl-[ACP] + H2O [RHEA:13097]
  (3R)-hydroxydecanoyl-[ACP] = (2E)-decenoyl-[ACP] + H2O [RHEA:41860]
  a (3R)-hydroxyacyl-[ACP] + NADP(+) = a 3-oxoacyl-[ACP] + NADPH + H(+) [RHEA:17397]
  a fatty acyl-[ACP] + malonyl-[ACP] + H(+) = a 3-oxoacyl-[ACP] + holo-[ACP] + CO2 [RHEA:22836]
  holo-[ACP] + malonyl-CoA = malonyl-[ACP] + CoA [RHEA:41792]
  tetradecanoyl-[ACP] + malonyl-[ACP] + H(+) = 3-oxohexadecanoyl-[ACP] + holo-[ACP] + CO2 [RHEA:41900]
  decanoyl-[ACP] + malonyl-[ACP] + H(+) = 3-oxododecanoyl-[ACP] + holo-[ACP] + CO2 [RHEA:41868]
  octanoyl-[ACP] + malonyl-[ACP] + H(+) = 3-oxodecanoyl-[ACP] + holo-[ACP] + CO2 [RHEA:41852]
  hexanoyl-[ACP] + malonyl-[ACP] + H(+) = 3-oxooctanoyl-[ACP] + holo-[ACP] + CO2 [RHEA:41836]
  dodecanoyl-[ACP] + malonyl-[ACP] + H(+) = 3-oxotetradecanoyl-[ACP] + holo-[ACP] + CO2 [RHEA:41884]
  butanoyl-[ACP] + malonyl-[ACP] + H(+) = 3-oxohexanoyl-[ACP] + holo-[ACP] + CO2 [RHEA:41820]
  a 2,3-saturated acyl-[ACP] + NADP(+) = a (2E)-enoyl-[ACP] + NADPH + H(+) [RHEA:22564]
  (3R)-hydroxyhexadecanoyl-[ACP] = (2E)-hexadecenoyl-[ACP] + H2O [RHEA:41908]
  (3R)-hydroxyhexanoyl-[ACP] = (2E)-hexenoyl-[ACP] + H2O [RHEA:41828]
  3-oxodecanoyl-[ACP] + NADPH + H(+) = (3R)-hydroxydecanoyl-[ACP] + NADP(+) [RHEA:41856]
  (3R)-hydroxybutanoyl-[ACP] = (2E)-butenoyl-[ACP] + H2O [RHEA:41808]
  3-oxohexanoyl-[ACP] + NADPH + H(+) = (3R)-hydroxyhexanoyl-[ACP] + NADP(+) [RHEA:41824]
  hexadecanoyl-[ACP] + malonyl-[ACP] + H(+) = 3-oxooctadecanoyl-[ACP] + holo-[ACP] + CO2 [RHEA:41916]
  (3R)-hydroxydodecanoyl-[ACP] = (2E)-dodecenoyl-[ACP] + H2O [RHEA:41876]
  (3R)-hydroxytetradecanoyl-[ACP] = (2E)-tetradecenoyl-[ACP] + H2O [RHEA:41892]
  (3R)-hydroxyoctanoyl-[ACP] = (2E)-octenoyl-[ACP] + H2O [RHEA:41844]
  3-oxohexadecanoyl-[ACP] + NADPH + H(+) = (3R)-hydroxyhexadecanoyl-[ACP] + NADP(+) [RHEA:41904]
  (2E)-butenoyl-[ACP] + NADPH + H(+) = butanoyl-[ACP] + NADP(+) [RHEA:41812]
  3-oxobutanoyl-[ACP] + NADPH + H(+) = (3R)-hydroxybutanoyl-[ACP] + NADP(+) [RHEA:41804]
  3-oxooctanoyl-[ACP] + NADPH + H(+) = (3R)-hydroxyoctanoyl-[ACP] + NADP(+) [RHEA:41840]
  3-oxooctadecanoyl-[ACP] + NADPH + H(+) = (3R)-hydroxyoctadecanoyl-[ACP] + NADP(+) [RHEA:41920]
  hexadecanoyl-[ACP] + H2O = hexadecanoate + holo-[ACP] + H(+) [RHEA:41932]
  holo-[ACP] + acetyl-CoA = acetyl-[ACP] + CoA [RHEA:41788]
  (2E)-hexenoyl-[ACP] + NADPH + H(+) = hexanoyl-[ACP] + NADP(+) [RHEA:41832]
  (2E)-hexadecenoyl-[ACP] + NADPH + H(+) = hexadecanoyl-[ACP] + NADP(+) [RHEA:41912]
  tetradecanoyl-[ACP] + H2O = tetradecanoate + holo-[ACP] + H(+) [RHEA:30123]
  3-oxododecanoyl-[ACP] + NADPH + H(+) = (3R)-hydroxydodecanoyl-[ACP] + NADP(+) [RHEA:41872]
  acetyl-[ACP] + malonyl-[ACP] + H(+) = 3-oxobutanoyl-[ACP] + holo-[ACP] + CO2 [RHEA:41800]
  3-oxotetradecanoyl-[ACP] + NADPH + H(+) = (3R)-hydroxytetradecanoyl-[ACP] + NADP(+) [RHEA:41888]
  (2E)-decenoyl-[ACP] + NADPH + H(+) = decanoyl-[ACP] + NADP(+) [RHEA:41864]
  (2E)-dodecenoyl-[ACP] + NADPH + H(+) = dodecanoyl-[ACP] + NADP(+) [RHEA:41880]
  (2E)-octenoyl-[ACP] + NADPH + H(+) = octanoyl-[ACP] + NADP(+) [RHEA:41848]
  (3R)-hydroxyoctadecanoyl-[ACP] = (2E)-octadecenoyl-[ACP] + H2O [RHEA:41924]
  (2E)-tetradecenoyl-[ACP] + NADPH + H(+) = tetradecanoyl-[ACP] + NADP(+) [RHEA:41896]
  (2E)-octadecenoyl-[ACP] + NADPH + H(+) = octadecanoyl-[ACP] + NADP(+) [RHEA:41928]
Member: beta-ketoacyl-[acyl-carrier-protein] synthase I (EC 2.3.1.41). Genes: OXSM (F1RS43)
  a fatty acyl-[ACP] + malonyl-[ACP] + H(+) = a 3-oxoacyl-[ACP] + holo-[ACP] + CO2 [RHEA:22836]
  dodecanoyl-[ACP] + malonyl-[ACP] + H(+) = 3-oxotetradecanoyl-[ACP] + holo-[ACP] + CO2 [RHEA:41884]
  octanoyl-[ACP] + malonyl-[ACP] + H(+) = 3-oxodecanoyl-[ACP] + holo-[ACP] + CO2 [RHEA:41852]
  hexanoyl-[ACP] + malonyl-[ACP] + H(+) = 3-oxooctanoyl-[ACP] + holo-[ACP] + CO2 [RHEA:41836]
  decanoyl-[ACP] + malonyl-[ACP] + H(+) = 3-oxododecanoyl-[ACP] + holo-[ACP] + CO2 [RHEA:41868]
  tetradecanoyl-[ACP] + malonyl-[ACP] + H(+) = 3-oxohexadecanoyl-[ACP] + holo-[ACP] + CO2 [RHEA:41900]
  butanoyl-[ACP] + malonyl-[ACP] + H(+) = 3-oxohexanoyl-[ACP] + holo-[ACP] + CO2 [RHEA:41820]
Member: very-long-chain 3-oxoacyl-CoA synthase (EC 2.3.1.199). Genes: ELOVL1 (D0G6S6), ELOVL7 (A0A287BT91), ELOVL4 (A0A4X1V2B9)
  a very-long-chain acyl-CoA + malonyl-CoA + H(+) = a very-long-chain 3-oxoacyl-CoA + CO2 + CoA [RHEA:32727]
Member: very-long-chain 3-oxoacyl-CoA synthase (EC 2.3.1.199). Genes: ELOVL6 (A0A287AXV6)
  a very-long-chain acyl-CoA + malonyl-CoA + H(+) = a very-long-chain 3-oxoacyl-CoA + CO2 + CoA [RHEA:32727]
  hexadecanoyl-CoA + malonyl-CoA + H(+) = 3-oxooctadecanoyl-CoA + CO2 + CoA [RHEA:35315]
  (9Z,12Z)-octadecadienoyl-CoA + malonyl-CoA + H(+) = (11Z,14Z)-3-oxoicosa-11,14-dienoyl-CoA + CO2 + CoA [RHEA:36503]
  (9Z)-octadecenoyl-CoA + malonyl-CoA + H(+) = 3-oxo-(11Z)-eicosenoyl-CoA + CO2 + CoA [RHEA:36511]
  (9Z,12Z,15Z)-octadecatrienoyl-CoA + malonyl-CoA + H(+) = (11Z,14Z,17Z)-3-oxoeicosatrienoyl-CoA + CO2 + CoA [RHEA:36523]
  (9Z)-hexadecenoyl-CoA + malonyl-CoA + H(+) = 3-oxo-(11Z)-octadecenoyl-CoA + CO2 + CoA [RHEA:39675]
  tetradecanoyl-CoA + malonyl-CoA + H(+) = 3-oxohexadecanoyl-CoA + CO2 + CoA [RHEA:39167]
  dodecanoyl-CoA + malonyl-CoA + H(+) = 3-oxotetradecanoyl-CoA + CO2 + CoA [RHEA:60140]
Member: [acyl-carrier-protein] S-malonyltransferase (EC 2.3.1.39). Genes: MCAT (K7GQG9)
  holo-[ACP] + malonyl-CoA = malonyl-[ACP] + CoA [RHEA:41792]
Member: very-long-chain (3R)-3-hydroxyacyl-CoA dehydratase (EC 4.2.1.134). Genes: HACD3 (F1SJK6), HACD1 (A0A286ZSM1), HACD4 (A0A287A8K6), HACD2 (A0A287AAP2)
  a very-long-chain (3R)-3-hydroxyacyl-CoA = a very-long-chain (2E)-enoyl-CoA + H2O [RHEA:45812]
  (3R)-hydroxyhexadecanoyl-CoA = (2E)-hexadecenoyl-CoA + H2O [RHEA:39159]
Other members. Genes: FASN (I3LC73)
